L-leucine biosynthesis in Pelodictyon phaeoclathratiforme BU-1

Class: Amino-acid biosynthesis. Proteins placed by automatic annotation (unreviewed entries).

Sub-pathway: L-leucine from 3-methyl-2-oxobutanoate
Step 1 of 4: 2-isopropylmalate synthase (EC 2.3.3.13). Genes: leuA (Ppha_0204, B4SBC0), leuA (Ppha_2174, B4SDK9)
  3-methyl-2-oxobutanoate + acetyl-CoA + H2O = (2S)-2-isopropylmalate + CoA + H(+) [RHEA:21524]
Step 3 of 4: 3-isopropylmalate dehydrogenase (EC 1.1.1.85). Genes: leuB (Ppha_2173, B4SDK8)
  (2R,3S)-3-isopropylmalate + NAD(+) = 4-methyl-2-oxopentanoate + CO2 + NADH [RHEA:32271]
Step 4 of 4: branched-chain-amino-acid transaminase (EC 2.6.1.42). Genes: ilvE (Ppha_0716, B4SE20)
  L-isoleucine + 2-oxoglutarate = (S)-3-methyl-2-oxopentanoate + L-glutamate [RHEA:24801]
  L-valine + 2-oxoglutarate = 3-methyl-2-oxobutanoate + L-glutamate [RHEA:24813]
  L-leucine + 2-oxoglutarate = 4-methyl-2-oxopentanoate + L-glutamate [RHEA:18321]
